Organism: Paraeggerthella hongkongensis. Proteins placed by automatic annotation (unreviewed entries).

Sub-pathway: glycine from L-serine
Step 1 of 1: glycine hydroxymethyltransferase (EC 2.1.2.1). Genes: glyA (DMP08_07925, A0A3N0B8M6)
  (6R)-5,10-methylene-5,6,7,8-tetrahydrofolate + glycine + H2O = (6S)-5,6,7,8-tetrahydrofolate + L-serine [RHEA:15481]

Pathway: glycine biosynthesis (amino-acid biosynthesis) in Paraeggerthella hongkongensis.
